Cysteine and methionine metabolism - Bordetella flabilis
KEGG pathway bfz00270
Organism: Bordetella flabilis (Prokaryotes > Bacteria > Betaproteobacteria > Bordetella)
Genes are placed on KEGG's reference pathway by orthology. The organism may not use every step.
Class: Metabolism > Amino acid metabolism

Cysteine and methionine are sulfur-containing amino acids. Cysteine is synthesized from serine through different pathways in different organism groups. In bacteria and plants, cysteine is converted from serine (via acetylserine) by transfer of hydrogen sulfide. In animals, methionine-derived homocysteine is used as sulfur source and its condensation product with serine (cystathionine) is converted to cysteine. Cysteine is metabolized to pyruvate in multiple routes. Methionine is an essential amino acid, which animals cannot synthesize. In bacteria and plants, methionine is synthesized from aspartate. S-Adenosylmethionine (SAM), synthesized from methionine and ATP, is a methyl group donor in many important transfer reactions including DNA methylation for regulation of gene expression. SAM may also be used to regenerate methionine in the methionine salvage pathway.

Methionine biosynthesis, aspartate => homoserine => methionine (module M00017, partly present):
1) L-Aspartate => 4-Phospho-L-aspartate. ATP + L-Aspartate <=> ADP + 4-Phospho-L-aspartate (R00480, EC 2.7.2.4). Catalysed by aspartate kinase: BAU07_19220.
2) 4-Phospho-L-aspartate => L-Aspartate 4-semialdehyde. L-Aspartate 4-semialdehyde + Orthophosphate + NADP+ <=> 4-Phospho-L-aspartate + NADPH + H+ (R02291, EC 1.2.1.11). Catalysed by aspartate-semialdehyde dehydrogenase: BAU07_16820.
3) L-Aspartate 4-semialdehyde <=> L-Homoserine. L-Homoserine + NAD+ <=> L-Aspartate 4-semialdehyde + NADH + H+ (R01773, EC 1.1.1.3). Catalysed by homoserine dehydrogenase: BAU07_08985. Alternatively: L-Homoserine + NADP+ <=> L-Aspartate 4-semialdehyde + NADPH + H+ (R01775, EC 1.1.1.3). Catalysed by homoserine dehydrogenase: BAU07_08985.
4) L-Homoserine <=> O-Succinyl-L-homoserine. Succinyl-CoA + L-Homoserine <=> CoA + O-Succinyl-L-homoserine (R01777, EC 2.3.1.46). Catalysed by homoserine O-acetyltransferase/O-succinyltransferase: BAU07_23335.
5) O-Succinyl-L-homoserine => L-Cystathionine. Reaction R03260. No gene is listed for this step.
6) From the product of step 3: L-Homoserine => O-Phospho-L-homoserine. Reaction R01771. No gene is listed for this step.
7) O-Phospho-L-homoserine => L-Cystathionine. Reaction R13363. No gene is listed for this step.
8) L-Cystathionine => L-Homocysteine. L-Cystathionine + H2O <=> L-Homocysteine + Ammonia + Pyruvate (R01286, EC 4.4.1.13). Catalysed by cysteine-S-conjugate beta-lyase: BAU07_00430, BAU07_12680, BAU07_12900, BAU07_13630.
9) L-Homocysteine => L-Methionine. 5-Methyltetrahydrofolate + L-Homocysteine <=> Tetrahydrofolate + L-Methionine (R00946, EC 2.1.1.13). Catalysed by 5-methyltetrahydrofolate--homocysteine methyltransferase: BAU07_23575. Alternatively: 5-Methyltetrahydropteroyltri-L-glutamate + L-Homocysteine <=> Tetrahydropteroyltri-L-glutamate + L-Methionine (R04405, EC 2.1.1.14). Catalysed by 5-methyltetrahydropteroyltriglutamate--homocysteine methyltransferase: BAU07_03855, BAU07_17010.

Methionine degradation (module M00035, partly present):
1) L-Methionine => S-Adenosyl-L-methionine. Orthophosphate + Diphosphate + S-Adenosyl-L-methionine <=> ATP + L-Methionine + H2O (R00177, EC 2.5.1.6). Catalysed by S-adenosylmethionine synthetase: BAU07_24645.
2) S-Adenosyl-L-methionine => S-Adenosyl-L-homocysteine. S-Adenosyl-L-methionine + DNA cytosine <=> S-Adenosyl-L-homocysteine + 5-Methylcytosine in DNA (R04858, EC 2.1.1.37). Catalysed by DNA (cytosine-5)-methyltransferase 1: BAU07_19040.
3) S-Adenosyl-L-homocysteine => L-Homocysteine. S-Adenosyl-L-homocysteine + H2O <=> Adenosine + L-Homocysteine (R00192, EC 3.13.2.1). Catalysed by adenosylhomocysteinase: BAU07_24605.
4) L-Serine + L-Homocysteine => L-Cystathionine. Reaction R01290. No gene is listed for this step.

Further reactions:
5'-Methylthioadenosine => 5-Methylthio-D-ribose. 5'-Methylthioadenosine + H2O <=> Adenine + 5-Methylthio-D-ribose (R01401, EC 3.2.2.9). Catalysed by adenosylhomocysteine nucleosidase: BAU07_02585.
5'-Methylthioadenosine => S-Methyl-5-thio-D-ribose 1-phosphate. 5'-Methylthioadenosine + Orthophosphate <=> Adenine + S-Methyl-5-thio-D-ribose 1-phosphate (R01402, EC 2.4.2.28). Catalysed by purine-nucleoside/S-methyl-5'-thioadenosine phosphorylase / adenosine deaminase: BAU07_08055.
4-Methylthio-2-oxobutanoic acid => L-Methionine. 4-Methylthio-2-oxobutanoic acid + L-Glutamate <=> L-Methionine + 2-Oxoglutarate (R07396, EC 2.6.1.57). Catalysed by aromatic-amino-acid transaminase: BAU07_10120.
S-Adenosyl-L-homocysteine => S-Ribosyl-L-homocysteine. S-Adenosyl-L-homocysteine + H2O <=> S-Ribosyl-L-homocysteine + Adenine (R00194, EC 3.2.2.9). Catalysed by adenosylhomocysteine nucleosidase: BAU07_02585.
L-Serine <=> O-Acetyl-L-serine. L-Serine + Acetyl-CoA <=> O-Acetyl-L-serine + CoA (R00586, EC 2.3.1.30). Catalysed by serine O-acetyltransferase: BAU07_18535.
Methanethiol => L-Methionine. O-Acetyl-L-homoserine + Methanethiol <=> L-Methionine + Acetate (R00651, EC 2.5.1.49). Catalysed by O-acetylhomoserine (thiol)-lyase: BAU07_09665.
L-Homoserine => O-Acetyl-L-homoserine. Acetyl-CoA + L-Homoserine <=> CoA + O-Acetyl-L-homoserine (R01776, EC 2.3.1.31). Catalysed by homoserine O-acetyltransferase/O-succinyltransferase: BAU07_23335.
O-Acetyl-L-homoserine => L-Homocysteine. O-Acetyl-L-homoserine + Hydrogen sulfide <=> L-Homocysteine + Acetate (R01287, EC 2.5.1.49). Catalysed by O-acetylhomoserine (thiol)-lyase: BAU07_09665.
O-Acetyl-L-homoserine => L-Homocysteine. O-Acetyl-L-homoserine + Thiosulfate + Thioredoxin + H+ <=> L-Homocysteine + Sulfite + Thioredoxin disulfide + Acetate (R02026). Catalysed by O-acetylhomoserine (thiol)-lyase: BAU07_09665.
2-Oxobutanoate <=> (S)-2-Aminobutanoate. (S)-2-Aminobutanoate + 2-Oxoglutarate <=> 2-Oxobutanoate + L-Glutamate (R10991, EC 2.6.1.42). Catalysed by branched-chain amino acid aminotransferase: BAU07_20865.
(S)-2-Aminobutanoate => gamma-L-Glutamyl-L-2-aminobutyrate. ATP + L-Glutamate + (S)-2-Aminobutanoate <=> ADP + Orthophosphate + gamma-L-Glutamyl-L-2-aminobutyrate (R10993, EC 6.3.2.2). Catalysed by glutamate---cysteine ligase: BAU07_23350.
L-Cysteine <=> Pyruvate. L-Cysteine + H2O <=> Hydrogen sulfide + Pyruvate + Ammonia (R00782, EC 4.4.1.13). Catalysed by cysteine-S-conjugate beta-lyase: BAU07_00430, BAU07_12680, BAU07_12900, BAU07_13630.
3-Sulfino-L-alanine => 3-Sulfinylpyruvate. 3-Sulfino-L-alanine + 2-Oxoglutarate <=> 3-Sulfinylpyruvate + L-Glutamate (R02619, EC 2.6.1.1). Catalysed by aspartate aminotransferase: BAU07_03700, BAU07_20695, BAU07_21180, BAU07_23435.
Mercaptopyruvate => Pyruvate. Mercaptopyruvate + Thioredoxin <=> Hydrogen sulfide + Pyruvate + Thioredoxin disulfide (R03105, EC 2.8.1.2). Catalysed by thiosulfate/3-mercaptopyruvate sulfurtransferase: BAU07_08890, BAU07_13070, BAU07_14605.
L-Cysteine <=> Mercaptopyruvate. L-Cysteine + 2-Oxoglutarate <=> Mercaptopyruvate + Glutamate (R00896, EC 2.6.1.1). Catalysed by aspartate aminotransferase: BAU07_03700, BAU07_20695, BAU07_21180, BAU07_23435.
L-Cysteate <=> 3-Sulfopyruvate. L-Cysteate + 2-Oxoglutarate <=> 3-Sulfopyruvate + L-Glutamate (R02433, EC 2.6.1.1). Catalysed by aspartate aminotransferase: BAU07_03700, BAU07_20695, BAU07_21180, BAU07_23435.
L-Cystine => Thiocysteine. L-Cystine + H2O <=> Pyruvate + Ammonia + Thiocysteine (R02408, EC 4.4.1.13). Catalysed by cysteine-S-conjugate beta-lyase: BAU07_00430, BAU07_12680, BAU07_12900, BAU07_13630.
L-Serine => Dehydroalanine. L-Serine <=> Dehydroalanine + H2O (R00590, EC 4.3.1.17). Catalysed by L-serine dehydratase: BAU07_08875, BAU07_25305.
O-Phospho-L-serine <=> 3-Phosphonooxypyruvate. O-Phospho-L-serine + 2-Oxoglutarate <=> 3-Phosphonooxypyruvate + L-Glutamate (R04173, EC 2.6.1.52). Catalysed by phosphoserine aminotransferase: BAU07_08275.
3-Phosphonooxypyruvate <=> 3-Phospho-D-glycerate. 3-Phospho-D-glycerate + NAD+ <=> 3-Phosphonooxypyruvate + NADH + H+ (R01513, EC 1.1.1.95). Catalysed by D-3-phosphoglycerate dehydrogenase / 2-oxoglutarate reductase: BAU07_01050, BAU07_09015, BAU07_10595, BAU07_12090, BAU07_22080, BAU07_23645.
O-Acetyl-L-serine => S-Sulfo-L-cysteine. O-Acetyl-L-serine + Thiosulfate <=> S-Sulfo-L-cysteine + Acetate (R03132, EC 2.5.1.144). Catalysed by S-sulfo-L-cysteine synthase (O-acetyl-L-serine-dependent): BAU07_08340.
L-Methionine S-oxide => L-Methionine. L-Methionine + Thioredoxin disulfide + H2O <=> L-Methionine S-oxide + Thioredoxin (R02025, EC 1.8.4.14). Catalysed by L-methionine (R)-S-oxide reductase: BAU07_25110.
(S)-3-Sulfolactate <=> 3-Sulfopyruvate. (S)-3-Sulfolactate + NAD+ <=> 3-Sulfopyruvate + NADH + H+ (R05693, EC 1.1.1.310). Catalysed by (S)-sulfolactate dehydrogenase: BAU07_08200.
(2R)-3-Sulfolactate <=> 3-Sulfopyruvate. (2R)-3-Sulfolactate + NAD+ <=> 3-Sulfopyruvate + NADH + H+ (R07136, EC 1.1.1.37). Catalysed by malate dehydrogenase: BAU07_07945.
(2R)-3-Sulfolactate <=> 3-Sulfopyruvate. (2R)-3-Sulfolactate + NADP+ <=> 3-Sulfopyruvate + NADPH + H+ (R07137, EC 1.1.1.338). Catalysed by (2R)-3-sulfolactate dehydrogenase (NADP+): BAU07_08195.
(2R)-3-Sulfolactate => HSO3- + Pyruvate. (2R)-3-Sulfolactate <=> Pyruvate + HSO3- (R07633, EC 4.4.1.24). Catalysed by (2R)-sulfolactate sulfo-lyase subunit alpha: BAU07_08215; (2R)-sulfolactate sulfo-lyase subunit beta: BAU07_08210.
